L-tyrosine biosynthesis in Vibrio alginolyticus NBRC 15630 = ATCC 17749

Class: Amino-acid biosynthesis. Proteins placed by automatic annotation (unreviewed entries).

Sub-pathway: (4-hydroxyphenyl)pyruvate from prephenate (NAD(+) route)
Step 1 of 1: prephenate dehydrogenase (EC 1.3.1.12); chorismate mutase (EC 5.4.99.5). Genes: N646_2700 (A0A2I3CEW1)
  prephenate + NAD(+) = 3-(4-hydroxyphenyl)pyruvate + CO2 + NADH [RHEA:13869]
  chorismate = prephenate [RHEA:13897]
